Ubiquinone Biosynthesis (SMP0087215, PW088234)

Organism: Bos taurus
Category: Metabolite Pathway / Metabolic
Propagated by homology from SMP0000065

Reactions and transport:
1. 4-Hydroxybenzoic acid + All-trans-hexaprenyl diphosphate => Pyrophosphate + 3-Hexaprenyl-4-hydroxybenzoic acid; enzyme: 4-hydroxybenzoate polyprenyltransferase, mitochondrial (COQ2); EC 2.5.1.39; in Mitochondrion
2. 3-Hexaprenyl-4-hydroxybenzoic acid => 3-Hexaprenyl-4,5-Dihydroxybenzoic acid; spontaneous; in Mitochondrion
3. S-Adenosylmethionine + 3-Hexaprenyl-4,5-Dihydroxybenzoic acid => 3-Hexaprenyl-4-hydroxy-5-methoxybenzoic acid + S-Adenosylhomocysteine; enzyme: Ubiquinone biosynthesis O-methyltransferase, mitochondrial (COQ3); in Mitochondrion
4. 3-Hexaprenyl-4-hydroxy-5-methoxybenzoic acid => 2-Hexaprenyl-6-methoxyphenol; spontaneous; in Mitochondrion
5. 2-Hexaprenyl-6-methoxyphenol + Oxygen => Water + 2-Hexaprenyl-6-methoxy-1,4-benzoquinone; enzyme: Ubiquinone biosynthesis monooxygenase COQ6, mitochondrial (COQ6); EC 1.14.13.-; in Mitochondrion
6. S-Adenosylmethionine + 2-Hexaprenyl-6-methoxy-1,4-benzoquinone => 2-Hexaprenyl-3-methyl-6-methoxy-1,4 benzoquinone + S-Adenosylhomocysteine; enzyme: 2-methoxy-6-polyprenyl-1,4-benzoquinol methylase, mitochondrial (COQ5); EC 2.1.1.201; in Mitochondrion
7. NADPH + 2-Hexaprenyl-3-methyl-6-methoxy-1,4 benzoquinone + Hydrogen Ion + Oxygen => 2-Hexaprenyl-3-methyl-5-hydroxy-6-methoxy-1,4-benzoquinone + Water + NADP; enzyme: 5-demethoxyubiquinone hydroxylase, mitochondrial (COQ7); in Mitochondrion
8. 2-Hexaprenyl-3-methyl-5-hydroxy-6-methoxy-1,4-benzoquinone + S-Adenosylmethionine => Ubiquinone-6 + S-Adenosylhomocysteine; enzyme: Ubiquinone biosynthesis O-methyltransferase, mitochondrial (COQ3); in Mitochondrion

Proteins:
4-hydroxybenzoate polyprenyltransferase, mitochondrial (COQ2, Q2KIQ4); Ubiquinone biosynthesis monooxygenase COQ6, mitochondrial (COQ6, F1MQ68); Ubiquinone biosynthesis O-methyltransferase, mitochondrial (COQ3, Q3T131); 5-demethoxyubiquinone hydroxylase, mitochondrial (COQ7, Q2TBW2); 2-methoxy-6-polyprenyl-1,4-benzoquinol methylase, mitochondrial (COQ5, Q0P5A2)

Metabolites:
2-Hexaprenyl-3-methyl-5-hydroxy-6-methoxy-1,4-benzoquinone; 2-Hexaprenyl-3-methyl-6-methoxy-1,4 benzoquinone; 2-Hexaprenyl-6-methoxy-1,4-benzoquinone; 2-Hexaprenyl-6-methoxyphenol; 3-Hexaprenyl-4,5-Dihydroxybenzoic acid; 3-Hexaprenyl-4-hydroxy-5-methoxybenzoic acid; 3-Hexaprenyl-4-hydroxybenzoic acid; 4-Hydroxybenzoic acid; All-trans-hexaprenyl diphosphate; Hydrogen Ion; NADP; NADPH; Oxygen; Pyrophosphate; S-Adenosylhomocysteine; S-Adenosylmethionine; Ubiquinone-6; Water

Description:
Ubiquinone is also known as coenzyme Q10. It is a 1,4-benzoquinone, where Q refers to the quinone chemical group, and 10 refers to the isoprenyl chemical subunits. Ubiquinone is a carrier of hydrogen atoms (protons plus electrons) and functions as an ubiquitous coenzyme in redox reactions, where it is first reduced to the enzyme-bound intermediate radical semiquinone and in a second reduction to ubiquinol (Dihydroquinone; CoQH2). Ubiquinone is not tightly bound or covalently linked to any known protein complex but is very mobile. In eukaryotes ubiquinones were found in the inner mito-chondrial membrane and in other membranes such as the endoplasmic reticulum, Golgi vesicles, lysosomes and peroxisomes. The benzoquinone portion of Coenzyme Q10 is synthesized from tyrosine, whereas the isoprene sidechain is synthesized from acetyl-CoA through the mevalonate pathway. The mevalonate pathway is also used for the first steps of cholesterol biosynthesis. The enzyme para-hydroxybenzoate polyprenyltransferase catalyzes the condensation of p-hydroxybenzoate with polyprenyl diphosphate to generate ubiquinone.

References:
PMID 19393038